# Degradation of flavonoids - Prochlorococcus marinus MIT 9303
KEGG pathway pmf00946
Organism: Prochlorococcus marinus MIT 9303 (Prokaryotes > Bacteria > Cyanobacteriota > Prochlorococcus)
Derived from the reference map by orthology, which does not show that the pathway is active here.
Class: Metabolism > Biosynthesis of other secondary metabolites

[Reactions]
* Daidzin => Daidzein. Daidzin + H2O <=> Daidzein + beta-D-Glucose (R13051, EC 3.2.1.21). Catalysed by beta-glucosidase: P9303_26161.
* Genistin => Genistein. Genistin + H2O <=> Genistein + beta-D-Glucose (R13052, EC 3.2.1.21). Catalysed by beta-glucosidase: P9303_26161.
* Isoquercitrin => Quercetin. Isoquercitrin + H2O <=> Quercetin + beta-D-Glucose (R13065, EC 3.2.1.21). Catalysed by beta-glucosidase: P9303_26161.
* Naringenin 7-O-beta-D-glucoside => Naringenin. Naringenin 7-O-beta-D-glucoside + H2O <=> Naringenin + beta-D-Glucose (R13081, EC 3.2.1.21). Catalysed by beta-glucosidase: P9303_26161.
